Organism: Drosophila melanogaster

Inferred computationally, by protein orthology, from the curated human pathway; names of forms and residue numbers follow that pathway's proteins.

Steps:

1. CCNB1:p-T160-CDK1 phosphorylates NUMA1
Inputs: NUMA1 homodimer + 2 ATP
Outputs: 2 ADP + p-T2055-NUMA1 homodimer
Location: nucleoplasm
Enzyme or catalyst: CCNB1:p-T161-CDK1, cyclin-dependent protein serine/threonine kinase activity (EC 2.7.11.22)
Where:
  NUMA1 homodimer = complex of 2 Homologues of NUMA1
  Homologues of NUMA1 = any of mud, GCC185(1-2115)
  p-T2055-NUMA1 homodimer = complex of 2 Homologues of p-T2055-NUMA1
  Homologues of p-T2055-NUMA1 = any of phospho-mud, phospho-GCC185
  phospho-mud: with O-phospho-L-threonine at 2055
  phospho-GCC185: with O-phospho-L-threonine at 2055
  CCNB1:p-T161-CDK1 = complex of p-T161-CDK1 (Cdk1), CycB(1-433)
  p-T161-CDK1 (Cdk1): with O-phospho-L-threonine at 161
References, PMID: 23921553, 7769006, 8838651, 9202389, 7593190
Follows, from another pathway: Dephosphorylation of nuclear Cyclin B1:phospho-Cdc2 (Thr 14, Tyr15) complexes by Cdc25 phosphatases

Participating genes (sub-pathways included) (50): Aladin, CG18787, CG9356, Cdk1, Cnep1r2, CycB, Dd, GCC185, GM130, Gp210, Grasp65, Lam, LamC, Lpin, Mgtor, Ndc1, Nup107, Nup133, Nup153, Nup154, Nup160, Nup188, Nup205, Nup214, Nup35, Nup358, Nup37, Nup43, Nup44A, Nup50, Nup54, Nup58, Nup62, Nup75, Nup93-2, Nup98-96, Pkc53E, Rab1, Rab2, RabX6, Rae1, Sec13, endos, gwl, inaC, mbo, mud, polo, rl, yuri

Name of the pathway: Mitotic Prophase
Reactome R-DME-68875

Part of: M Phase
Contains the pathways:
- Nuclear Envelope Breakdown
- MASTL Facilitates Mitotic Progression
- Golgi Cisternae Pericentriolar Stack Reorganization